One subsystem of EMBL GEMs Paracoccus isoporae DSM 22220, a genome-scale metabolic model of Paracoccus isoporae DSM 22220: 4 reactions and 7 genes.
The model file names no subsystems; reactions are grouped by the subsystem or pathway that their identifiers have in BiGG, VMH, KEGG or MetaCyc, so a group may be only a fragment of its pathway.

1. Glycerol-3-phosphate dehydrogenase (FAD), EC 1.1.99.5
   FAD + Glycerol 3-phosphate => Dihydroxyacetone phosphate + FADH2  (cytosol)
   Genes: WP_090524944.1 or WP_090525624.1

2. Inositol 2-dehydrogenase, EC 1.1.1.18
   Myo-Inositol + NAD+ => H+ + NADH + 2-Inosose  (cytosol)
   Genes: WP_090521292.1 or WP_090523616.1

3. 3-oxoacid CoA-transferase (Succinyl-CoA: acetoacetate), EC 2.8.3.5
   Acetoacetate + Succinyl-CoA => Acetoacetyl-CoA + Succinate  (cytosol)
   Genes: WP_090520043.1 or WP_090520045.1 or (WP_090520043.1 and WP_090520045.1)

4. Pyruvate,phosphate dikinase., EC 2.7.9.1
   ATP + Phosphate + Pyruvate => AMP + H+ + Phosphoenolpyruvate + Diphosphate  (cytosol)
   Genes: WP_090522762.1

Subsystem: Central Metabolism